A KEGG organism pathway
Organism: Pseudomonas siliginis (Prokaryotes > Bacteria > other Gammaproteobacteria > Pseudomonas)
Projected from a reference pathway through KEGG orthologs, so not all of it need apply to this organism.
Only part of this genome's gene assignments is listed here.

## Reaction sequence 1 (genes listed for only part of it)
Step 1: Acetyl-[acyl-carrier protein] + Malonyl-[acyl-carrier protein] => Acetoacetyl-[acp]. Reaction R04355.
Step 2: Acetoacetyl-[acp] <=> (3R)-3-Hydroxybutanoyl-[acyl-carrier protein]. (3R)-3-Hydroxybutanoyl-[acyl-carrier protein] + NADP+ <=> Acetoacetyl-[acp] + NADPH + H+ (R04533, EC 1.1.1.100). Catalysed by 3-oxoacyl-[acyl-carrier protein] reductase: fabG (NF676_02775), NF676_03975, NF676_09455, NF676_21390.
Step 3: (3R)-3-Hydroxybutanoyl-[acyl-carrier protein] <=> But-2-enoyl-[acyl-carrier protein]. (3R)-3-Hydroxybutanoyl-[acyl-carrier protein] <=> But-2-enoyl-[acyl-carrier protein] + H2O (R04428, EC 4.2.1.59). Catalysed by 3-hydroxyacyl-[acyl-carrier protein] dehydratase / trans-2-decenoyl-[acyl-carrier protein] isomerase: fabA (NF676_20045); 3-hydroxyacyl-[acyl-carrier-protein] dehydratase: fabZ (NF676_06060).
Step 4: But-2-enoyl-[acyl-carrier protein] <=> Butyryl-[acp]. Butyryl-[acp] + NAD+ <=> But-2-enoyl-[acyl-carrier protein] + NADH + H+ (R04429, EC 1.3.1.9). Catalysed by enoyl-[acyl-carrier protein] reductase I: fabI (NF676_10900). Alternatively: Butyryl-[acp] + NADP+ <=> But-2-enoyl-[acyl-carrier protein] + NADPH + H+ (R04430, EC 1.3.1.10). Catalysed by enoyl-[acyl-carrier protein] reductase I: fabI.
Step 5: Butyryl-[acp] + Malonyl-[acyl-carrier protein] => 3-Oxohexanoyl-[acp]. Reaction R04952.
Step 6: 3-Oxohexanoyl-[acp] <=> (3R)-3-Hydroxyhexanoyl-[acyl-carrier protein]. (3R)-3-Hydroxyhexanoyl-[acyl-carrier protein] + NADP+ <=> 3-Oxohexanoyl-[acp] + NADPH + H+ (R04953, EC 1.1.1.100). Catalysed by 3-oxoacyl-[acyl-carrier protein] reductase: fabG, NF676_03975, NF676_09455, NF676_21390.
Step 7: (3R)-3-Hydroxyhexanoyl-[acyl-carrier protein] <=> trans-Hex-2-enoyl-[acp]. (3R)-3-Hydroxyhexanoyl-[acyl-carrier protein] <=> trans-Hex-2-enoyl-[acp] + H2O (R04954, EC 4.2.1.59). Catalysed by 3-hydroxyacyl-[acyl-carrier protein] dehydratase / trans-2-decenoyl-[acyl-carrier protein] isomerase: fabA; 3-hydroxyacyl-[acyl-carrier-protein] dehydratase: fabZ.
Step 8: trans-Hex-2-enoyl-[acp] <=> Hexanoyl-[acp]. Hexanoyl-[acp] + NAD+ <=> trans-Hex-2-enoyl-[acp] + NADH + H+ (R04955, EC 1.3.1.9). Catalysed by enoyl-[acyl-carrier protein] reductase I: fabI. Alternatively: Hexanoyl-[acp] + NADP+ <=> trans-Hex-2-enoyl-[acp] + NADPH + H+ (R04956, EC 1.3.1.10). Catalysed by enoyl-[acyl-carrier protein] reductase I: fabI.
Step 9: Hexanoyl-[acp] + Malonyl-[acyl-carrier protein] => 3-Oxooctanoyl-[acp]. Reaction R04957.
Step 10: 3-Oxooctanoyl-[acp] <=> (3R)-3-Hydroxyoctanoyl-[acyl-carrier protein]. (3R)-3-Hydroxyoctanoyl-[acyl-carrier protein] + NADP+ <=> 3-Oxooctanoyl-[acp] + NADPH + H+ (R04536, EC 1.1.1.100). Catalysed by 3-oxoacyl-[acyl-carrier protein] reductase: fabG, NF676_03975, NF676_09455, NF676_21390.
Step 11: (3R)-3-Hydroxyoctanoyl-[acyl-carrier protein] <=> trans-Oct-2-enoyl-[acp]. (3R)-3-Hydroxyoctanoyl-[acyl-carrier protein] <=> trans-Oct-2-enoyl-[acp] + H2O (R04537, EC 4.2.1.59). Catalysed by 3-hydroxyacyl-[acyl-carrier protein] dehydratase / trans-2-decenoyl-[acyl-carrier protein] isomerase: fabA; 3-hydroxyacyl-[acyl-carrier-protein] dehydratase: fabZ.
Step 12: trans-Oct-2-enoyl-[acp] <=> Octanoyl-[acp]. Octanoyl-[acp] + NAD+ <=> trans-Oct-2-enoyl-[acp] + NADH + H+ (R04958, EC 1.3.1.9). Catalysed by enoyl-[acyl-carrier protein] reductase I: fabI. Alternatively: Octanoyl-[acp] + NADP+ <=> trans-Oct-2-enoyl-[acp] + NADPH + H+ (R04959, EC 1.3.1.10). Catalysed by enoyl-[acyl-carrier protein] reductase I: fabI.
Step 13: Octanoyl-[acp] + Malonyl-[acyl-carrier protein] => 3-Oxodecanoyl-[acp]. Reaction R04960.
Step 14: 3-Oxodecanoyl-[acp] <=> (3R)-3-Hydroxydecanoyl-[acyl-carrier protein]. (3R)-3-Hydroxydecanoyl-[acyl-carrier protein] + NADP+ <=> 3-Oxodecanoyl-[acp] + NADPH (R04534, EC 1.1.1.100). Catalysed by 3-oxoacyl-[acyl-carrier protein] reductase: fabG, NF676_03975, NF676_09455, NF676_21390.
Step 15: (3R)-3-Hydroxydecanoyl-[acyl-carrier protein] <=> trans-Dec-2-enoyl-[acp]. (3R)-3-Hydroxydecanoyl-[acyl-carrier protein] <=> trans-Dec-2-enoyl-[acp] + H2O (R04535, EC 4.2.1.59). Catalysed by 3-hydroxyacyl-[acyl-carrier protein] dehydratase / trans-2-decenoyl-[acyl-carrier protein] isomerase: fabA; 3-hydroxyacyl-[acyl-carrier-protein] dehydratase: fabZ.
Step 16: trans-Dec-2-enoyl-[acp] <=> Decanoyl-[acp]. Decanoyl-[acp] + NAD+ <=> trans-Dec-2-enoyl-[acp] + NADH + H+ (R04961, EC 1.3.1.9). Catalysed by enoyl-[acyl-carrier protein] reductase I: fabI. Alternatively: Decanoyl-[acp] + NADP+ <=> trans-Dec-2-enoyl-[acp] + NADPH + H+ (R04962, EC 1.3.1.10). Catalysed by enoyl-[acyl-carrier protein] reductase I: fabI.
Step 17: Decanoyl-[acp] + Malonyl-[acyl-carrier protein] => 3-Oxododecanoyl-[acp]. Reaction R04963.
Step 18: 3-Oxododecanoyl-[acp] <=> (3R)-3-Hydroxydodecanoyl-[acyl-carrier protein]. (3R)-3-Hydroxydodecanoyl-[acyl-carrier protein] + NADP+ <=> 3-Oxododecanoyl-[acp] + NADPH + H+ (R04964, EC 1.1.1.100). Catalysed by 3-oxoacyl-[acyl-carrier protein] reductase: fabG, NF676_03975, NF676_09455, NF676_21390.
Step 19: (3R)-3-Hydroxydodecanoyl-[acyl-carrier protein] <=> trans-Dodec-2-enoyl-[acp]. (3R)-3-Hydroxydodecanoyl-[acyl-carrier protein] <=> trans-Dodec-2-enoyl-[acp] + H2O (R04965, EC 4.2.1.59). Catalysed by 3-hydroxyacyl-[acyl-carrier protein] dehydratase / trans-2-decenoyl-[acyl-carrier protein] isomerase: fabA; 3-hydroxyacyl-[acyl-carrier-protein] dehydratase: fabZ.
Step 20: trans-Dodec-2-enoyl-[acp] <=> Dodecanoyl-[acyl-carrier protein]. Dodecanoyl-[acyl-carrier protein] + NAD+ <=> trans-Dodec-2-enoyl-[acp] + NADH + H+ (R04724, EC 1.3.1.9). Catalysed by enoyl-[acyl-carrier protein] reductase I: fabI. Alternatively: Dodecanoyl-[acyl-carrier protein] + NADP+ <=> trans-Dodec-2-enoyl-[acp] + NADPH + H+ (R04725, EC 1.3.1.10). Catalysed by enoyl-[acyl-carrier protein] reductase I: fabI.
Step 21: Dodecanoyl-[acyl-carrier protein] + Malonyl-[acyl-carrier protein] => 3-Oxotetradecanoyl-[acp]. Reaction R04726.
Step 22: 3-Oxotetradecanoyl-[acp] <=> (3R)-3-Hydroxytetradecanoyl-[acyl-carrier protein]. (3R)-3-Hydroxytetradecanoyl-[acyl-carrier protein] + NADP+ <=> 3-Oxotetradecanoyl-[acp] + NADPH + H+ (R04566, EC 1.1.1.100). Catalysed by 3-oxoacyl-[acyl-carrier protein] reductase: fabG, NF676_03975, NF676_09455, NF676_21390.
Step 23: (3R)-3-Hydroxytetradecanoyl-[acyl-carrier protein] <=> trans-Tetradec-2-enoyl-[acp]. (3R)-3-Hydroxytetradecanoyl-[acyl-carrier protein] <=> trans-Tetradec-2-enoyl-[acp] + H2O (R04568, EC 4.2.1.59). Catalysed by 3-hydroxyacyl-[acyl-carrier protein] dehydratase / trans-2-decenoyl-[acyl-carrier protein] isomerase: fabA; 3-hydroxyacyl-[acyl-carrier-protein] dehydratase: fabZ.
Step 24: trans-Tetradec-2-enoyl-[acp] <=> Tetradecanoyl-[acp]. Tetradecanoyl-[acp] + NAD+ <=> trans-Tetradec-2-enoyl-[acp] + NADH + H+ (R04966, EC 1.3.1.9). Catalysed by enoyl-[acyl-carrier protein] reductase I: fabI. Alternatively: Tetradecanoyl-[acp] + NADP+ <=> trans-Tetradec-2-enoyl-[acp] + NADPH + H+ (R04967, EC 1.3.1.10). Catalysed by enoyl-[acyl-carrier protein] reductase I: fabI.
Step 25: Tetradecanoyl-[acp] + Malonyl-[acyl-carrier protein] => 3-Oxohexadecanoyl-[acp]. Reaction R04968.
Step 26: 3-Oxohexadecanoyl-[acp] <=> (3R)-3-Hydroxypalmitoyl-[acyl-carrier protein]. (3R)-3-Hydroxypalmitoyl-[acyl-carrier protein] + NADP+ <=> 3-Oxohexadecanoyl-[acp] + NADPH + H+ (R04543, EC 1.1.1.100). Catalysed by 3-oxoacyl-[acyl-carrier protein] reductase: fabG, NF676_03975, NF676_09455, NF676_21390.
Step 27: (3R)-3-Hydroxypalmitoyl-[acyl-carrier protein] <=> trans-Hexadec-2-enoyl-[acp]. (3R)-3-Hydroxypalmitoyl-[acyl-carrier protein] <=> trans-Hexadec-2-enoyl-[acp] + H2O (R04544, EC 4.2.1.59). Catalysed by 3-hydroxyacyl-[acyl-carrier protein] dehydratase / trans-2-decenoyl-[acyl-carrier protein] isomerase: fabA; 3-hydroxyacyl-[acyl-carrier-protein] dehydratase: fabZ.
Step 28: trans-Hexadec-2-enoyl-[acp] <=> Hexadecanoyl-[acp]. Hexadecanoyl-[acp] + NAD+ <=> trans-Hexadec-2-enoyl-[acp] + NADH + H+ (R04969, EC 1.3.1.9). Catalysed by enoyl-[acyl-carrier protein] reductase I: fabI. Alternatively: Hexadecanoyl-[acp] + NADP+ <=> trans-Hexadec-2-enoyl-[acp] + NADPH + H+ (R04970, EC 1.3.1.10). Catalysed by enoyl-[acyl-carrier protein] reductase I: fabI.

## Further reactions
* Acetyl-CoA <=> Malonyl-CoA. ATP + Acetyl-CoA + HCO3- <=> ADP + Orthophosphate + Malonyl-CoA (R00742, EC 6.4.1.2). Catalysed by acetyl-CoA carboxylase, biotin carboxylase subunit: accC (NF676_03770); acetyl-CoA carboxylase carboxyl transferase subunit beta: accD (NF676_10190); acetyl-CoA carboxylase biotin carboxyl carrier protein: accB (NF676_03775).
* Malonyl-CoA => Malonyl-[acyl-carrier protein]. Malonyl-CoA + Acyl-carrier protein <=> CoA + Malonyl-[acyl-carrier protein] (R01626, EC 2.3.1.39). Catalysed by [acyl-carrier-protein] S-malonyltransferase: fabD (NF676_19760).
* Hexadecanoic acid => Palmitoyl-CoA. ATP + Hexadecanoic acid + CoA <=> AMP + Palmitoyl-CoA + Diphosphate (R01280, EC 6.2.1.3). Catalysed by long-chain-fatty-acid---CoA ligase: NF676_20010, fadD1 (NF676_20655), fadD2 (NF676_20660).
* 3-Oxoacyl-[acyl-carrier protein] <=> (3R)-3-Hydroxyacyl-[acyl-carrier protein]. (3R)-3-Hydroxyacyl-[acyl-carrier protein] + NADP+ <=> 3-Oxoacyl-[acyl-carrier protein] + NADPH + H+ (R02767, EC 1.1.1.100). Catalysed by 3-oxoacyl-[acyl-carrier protein] reductase: fabG, NF676_03975, NF676_09455, NF676_21390.
* (3R)-3-Hydroxyacyl-[acyl-carrier protein] <=> trans-2,3-Dehydroacyl-[acyl-carrier protein]. (3R)-3-Hydroxyacyl-[acyl-carrier protein] <=> trans-2,3-Dehydroacyl-[acyl-carrier protein] + H2O (R10208, EC 4.2.1.59). Catalysed by 3-hydroxyacyl-[acyl-carrier protein] dehydratase / trans-2-decenoyl-[acyl-carrier protein] isomerase: fabA; 3-hydroxyacyl-[acyl-carrier-protein] dehydratase: fabZ.
* trans-2,3-Dehydroacyl-[acyl-carrier protein] <=> Acyl-[acyl-carrier protein]. Acyl-[acyl-carrier protein] + NAD+ <=> trans-2,3-Dehydroacyl-[acyl-carrier protein] + NADH + H+ (R01403, EC 1.3.1.9). Catalysed by enoyl-[acyl-carrier protein] reductase I: fabI.
* trans-2,3-Dehydroacyl-[acyl-carrier protein] <=> Acyl-[acyl-carrier protein]. Acyl-[acyl-carrier protein] + NADP+ <=> trans-2,3-Dehydroacyl-[acyl-carrier protein] + NADPH + H+ (R01404, EC 1.3.1.10). Catalysed by enoyl-[acyl-carrier protein] reductase I: fabI.
* 3-Oxostearoyl-[acp] <=> (3R)-3-Hydroxyoctadecanoyl-[acyl-carrier protein]. 3-Oxostearoyl-[acp] + NADPH + H+ <=> (3R)-3-Hydroxyoctadecanoyl-[acyl-carrier protein] + NADP+ (R07763, EC 1.1.1.100). Catalysed by 3-oxoacyl-[acyl-carrier protein] reductase: fabG, NF676_03975, NF676_09455, NF676_21390.
* (3R)-3-Hydroxyoctadecanoyl-[acyl-carrier protein] <=> (2E)-Octadecenoyl-[acp]. (3R)-3-Hydroxyoctadecanoyl-[acyl-carrier protein] <=> (2E)-Octadecenoyl-[acp] + H2O (R07764, EC 2.3.1.-, 4.2.1.-). Catalysed by 3-hydroxyacyl-[acyl-carrier-protein] dehydratase: fabZ.
* (2E)-Octadecenoyl-[acp] <=> Octadecanoyl-[acyl-carrier protein]. (2E)-Octadecenoyl-[acp] + NADH + H+ <=> Octadecanoyl-[acyl-carrier protein] + NAD+ (R07765, EC 1.3.1.9). Catalysed by enoyl-[acyl-carrier protein] reductase I: fabI.
* trans-Dec-2-enoyl-[acp] <=> cis-Dec-3-enoyl-[acp] (R07639, EC 5.3.3.14). Catalysed by 3-hydroxyacyl-[acyl-carrier protein] dehydratase / trans-2-decenoyl-[acyl-carrier protein] isomerase: fabA.
* Long-chain fatty acid => Long-chain acyl-CoA. ATP + Long-chain fatty acid + CoA <=> AMP + Diphosphate + Long-chain acyl-CoA (R00390, EC 6.2.1.3). Catalysed by long-chain-fatty-acid---CoA ligase: NF676_20010, fadD1, fadD2.

This pathway is Fatty acid biosynthesis - Pseudomonas siliginis.
KEGG pathway psii00061
Class: Metabolism > Lipid metabolism

## Modules complete in this genome
* beta-Oxidation, acyl-CoA synthesis (M00086)
* Fatty acid biosynthesis, elongation (M00083)
